Lipid metabolism > glycerolipid biosynthesis > phosphatidylethanolamine > mitochondrial phosphatidylserine decarboxylation pathway > phosphatidylserine-transfer-dependent route > UPS2-Mdm35 phospholipid transfer complex > component UPS2
Oryza sativa ssp. indica, MapMan bin assignment (PLAZA 5.0)

Identifier: 5.2.4.3.1.1.1
Parent bin: Lipid metabolism > glycerolipid biosynthesis > phosphatidylethanolamine > mitochondrial phosphatidylserine decarboxylation pathway > phosphatidylserine-transfer-dependent route > UPS2-Mdm35 phospholipid transfer complex

Genes assigned to this bin (2):
- OsR498G0204657800.01
- OsR498G0917716900.01
